# NFKBIA with phosphate (NF-kappa-B inhibitor zeta, NFKBIZ, UniProt A7Z059)

Organism: Bos taurus
Cofactors: Phosphate

## Function
Involved in regulation of NF-kappa-B transcription factor complexes. Inhibits NF-kappa-B activity without affecting its nuclear translocation upon stimulation. Inhibits DNA-binding of RELA and NFKB1/p50, and of the NF-kappa-B p65-p50 heterodimer and the NF-kappa-B p50-p50 homodimer. Seems also to activate NF-kappa-B-mediated transcription. In vitro, upon association with NFKB1/p50 has transcriptional activation activity and, together with NFKB1/p50 and RELA, is recruited to LCN2 promoters. Promotes transcription of LCN2 and DEFB4. Is recruited to IL-6 promoters and activates IL-6 but decreases TNF-alpha production in response to LPS. Seems to be involved in the induction of inflammatory genes activated through TLR/IL-1 receptor signaling. May promote apoptosis (By similarity). Involved in the induction of T helper 17 cells (Th17) differentiation upon recognition of antigen by T cell antigen receptor (TCR) (By similarity).

## Reactions it takes part in
NFKB1,NFKBIA,RELA,Ub Complex with Phosphate => NFKB1,RELA complex + NFKBIA with phosphate
NFKBIA, NFKB1, RELA complex => NFKB1,RELA complex + NFKBIA with phosphate

## Regulation
NF-kappa-B inhibitor alpha activates (+) NFKBIA with phosphate
NFKBIA with phosphate activates (+) NFKB1,NFKBIA,RELA Complex with Phosphate
NFKBIA, NFKB1, RELA complex activates (+) NFKBIA with phosphate